Pyruvate metabolism - Ruminococcus torques
KEGG pathway rto00620
Organism: Ruminococcus torques (Prokaryotes > Bacteria > Clostridia > Mediterraneibacter)
Projected from a reference pathway through KEGG orthologs, so not all of it need apply to this organism.
Class: Metabolism > Carbohydrate metabolism

Phosphate acetyltransferase-acetate kinase pathway, acetyl-CoA => acetate (module M00579, complete in this genome)
1. Acetyl-CoA <=> Acetyl phosphate. Acetyl-CoA + Orthophosphate <=> CoA + Acetyl phosphate (R00230, EC 2.3.1.8). Catalysed by phosphate acetyltransferase: RTO_17670; putative phosphotransacetylase: RTO_09020.
2. Acetyl phosphate <=> Acetate. ATP + Acetate <=> ADP + Acetyl phosphate (R00315, EC 2.7.2.1). Catalysed by acetate kinase: RTO_17680.

Further reactions
  Pyruvate <=> Acetyl-CoA. 2 Reduced ferredoxin + Acetyl-CoA + CO2 + 2 H+ <=> 2 Oxidized ferredoxin + Pyruvate + CoA (R01196, EC 1.2.7.1). Catalysed by pyruvate-ferredoxin/flavodoxin oxidoreductase: RTO_10590.
  Pyruvate <=> Acetyl-CoA. Pyruvate + CoA + Oxidized flavodoxin <=> Acetyl-CoA + CO2 + Reduced flavodoxin (R10866, EC 1.2.8.1). Catalysed by pyruvate-ferredoxin/flavodoxin oxidoreductase: RTO_10590.
  Pyruvate <=> Phosphoenolpyruvate. ATP + Pyruvate + Orthophosphate <=> AMP + Phosphoenolpyruvate + Diphosphate (R00206, EC 2.7.9.1). Catalysed by pyruvate, orthophosphate dikinase: RTO_08070.
  Phosphoenolpyruvate => Pyruvate. ATP + Pyruvate <=> ADP + Phosphoenolpyruvate (R00200, EC 2.7.1.40). Catalysed by pyruvate kinase: RTO_17540.
  Acetyl phosphate => Acetate. Acetyl phosphate + H2O <=> Acetate + Orthophosphate (R00317, EC 3.6.1.7). Catalysed by acylphosphatase: RTO_05610.
  Acetate <=> Acetyl-CoA. ATP + Acetate + CoA <=> ADP + Acetyl-CoA + Orthophosphate (R00229, EC 6.2.1.13). Catalysed by acetate---CoA ligase (ADP-forming) subunit alpha: RTO_07190.
  Acetyl-CoA + Formate <=> Pyruvate. Acetyl-CoA + Formate <=> CoA + Pyruvate (R00212, EC 2.3.1.54). Catalysed by formate C-acetyltransferase: RTO_15390.
  Acetyl-CoA => Acetoacetyl-CoA. 2 Acetyl-CoA <=> CoA + Acetoacetyl-CoA (R00238, EC 2.3.1.9). Catalysed by acetyl-CoA C-acetyltransferase: RTO_09160, RTO_23180.
  (S)-Malate <=> Pyruvate. (S)-Malate + NAD+ <=> Pyruvate + CO2 + NADH + H+ (R00214, EC 1.1.1.38). Catalysed by malate dehydrogenase (oxaloacetate-decarboxylating): RTO_17840.
  Acetyl-CoA => Malonyl-CoA. ATP + Acetyl-CoA + HCO3- <=> ADP + Orthophosphate + Malonyl-CoA (R00742, EC 6.4.1.2). Catalysed by acetyl-CoA carboxylase, biotin carboxylase subunit: RTO_10350; acetyl-CoA carboxylase biotin carboxyl carrier protein: RTO_10370.
  Acetyl-CoA <=> Acetate. Acetyl-CoA + Propanoate <=> Acetate + Propanoyl-CoA (R00928, EC 2.8.3.1). Catalysed by propionate CoA-transferase: RTO_09170, RTO_23200, RTO_25900.
  Acetyl-CoA => alpha-Isopropylmalate. alpha-Isopropylmalate + CoA <=> Acetyl-CoA + 3-Methyl-2-oxobutanoic acid + H2O (R01213, EC 2.3.3.13). Catalysed by 2-isopropylmalate synthase: RTO_21930.
  Oxaloacetate <=> Phosphoenolpyruvate. ATP + Oxaloacetate <=> ADP + Phosphoenolpyruvate + CO2 (R00341, EC 4.1.1.49). Catalysed by phosphoenolpyruvate carboxykinase (ATP): RTO_04020.
  Phosphoenolpyruvate => Pyruvate. Nucleoside triphosphate + Pyruvate <=> NDP + Phosphoenolpyruvate (R02320, EC 2.7.1.40). Catalysed by pyruvate kinase: RTO_17540.
  Oxaloacetate => Pyruvate. Oxaloacetate + 2 Sodium cation <=> Pyruvate + CO2 + 2 Sodium cation (R12212, EC 7.2.4.2). Catalysed by oxaloacetate decarboxylase (Na+ extruding) subunit alpha: RTO_20170; carboxybiotin decarboxylase: RTO_20160.
  (S)-Malate <=> Fumarate. (S)-Malate <=> Fumarate + H2O (R01082, EC 4.2.1.2). Catalysed by fumarate hydratase subunit alpha: RTO_00810; fumarate hydratase subunit beta: RTO_00800.
  (S)-Lactate <=> Pyruvate. (S)-Lactate + NAD+ <=> Pyruvate + NADH + H+ (R00703, EC 1.1.1.27). Catalysed by L-lactate dehydrogenase: RTO_28190.
  Ethanol <=> Acetaldehyde. Ethanol + NADP+ <=> Acetaldehyde + NADPH + H+ (R00746, EC 1.1.1.2). Catalysed by alcohol dehydrogenase (NADP+): RTO_08790.
  Acetaldehyde <=> Acetyl-CoA. Acetaldehyde + CoA + NAD+ <=> Acetyl-CoA + NADH + H+ (R00228, EC 1.2.1.10). Catalysed by acetaldehyde dehydrogenase / alcohol dehydrogenase: RTO_09610.
  Ethanol <=> Acetaldehyde. Ethanol + NAD+ <=> Acetaldehyde + NADH + H+ (R00754, EC 1.1.1.1). Catalysed by acetaldehyde dehydrogenase / alcohol dehydrogenase: RTO_09610.
  (R)-S-Lactoylglutathione => (R)-Lactate. (R)-S-Lactoylglutathione + H2O <=> Glutathione + (R)-Lactate (R01736, EC 3.1.2.6). Catalysed by hydroxyacylglutathione hydrolase: RTO_07370.
  (R)-S-Lactoylglutathione <=> Methylglyoxal. (R)-S-Lactoylglutathione <=> Glutathione + Methylglyoxal (R02530, EC 4.4.1.5). Catalysed by lactoylglutathione lyase: RTO_15920, RTO_22890.

Modules complete in this genome
  Phosphate acetyltransferase-acetate kinase pathway, acetyl-CoA => acetate (M00579)
  Pyruvate oxidation, pyruvate => acetyl-CoA (M00307)
